Organism: Allobranchiibius GilTou73, genome GCF_021391335.1 (Actinomycetota); 19 of 21 orthologous groups of one pathway present.

- RpsA, Ribosomal protein S1 (COG0539): LVQ62_RS11845 (WP_208052022.1, 500 aa)
- RpsB, Ribosomal protein S2 (COG0052): LVQ62_RS15295 (WP_233762875.1, 328 aa)
- RpsC, Ribosomal protein S3 (COG0092): LVQ62_RS07245 (WP_233766990.1, 277 aa)
- RpsD, Ribosomal protein S4 or related protein (COG0522): LVQ62_RS07355 (WP_179482541.1, 202 aa)
- RpsE, Ribosomal protein S5 (COG0098): LVQ62_RS07300 (WP_179482558.1, 229 aa)
- RpsF, Ribosomal protein S6 (COG0360): LVQ62_RS04395 (WP_179483352.1, 95 aa)
- RpsG, Ribosomal protein S7 (COG0049): LVQ62_RS07080 (WP_179482628.1, 156 aa)
- RpsH, Ribosomal protein S8 (COG0096): LVQ62_RS07285 (WP_179482564.1, 132 aa)
- RpsI, Ribosomal protein S9 (COG0103): LVQ62_RS07445 (WP_179482509.1, 171 aa)
- RpsJ, Ribosomal protein S10 (COG0051): LVQ62_RS07210 (WP_012867945.1, 102 aa)
- RpsK, Ribosomal protein S11 (COG0100): LVQ62_RS07350 (WP_179482542.1, 134 aa)
- RpsL, Ribosomal protein S12 (COG0048): LVQ62_RS07075 (WP_179482630.1, 124 aa)
- RpsM, Ribosomal protein S13 (COG0099): LVQ62_RS07345 (WP_179482543.1, 124 aa)
- RpsN, Ribosomal protein S14 (COG0199): LVQ62_RS07280 (WP_179482566.1, 61 aa)
- RpsO, Ribosomal protein S15P/S13E (COG0184): LVQ62_RS09455 (WP_179481766.1, 89 aa)
- RpsP, Ribosomal protein S16 (COG0228): LVQ62_RS15410 (WP_233762911.1, 169 aa)
- RpsQ, Ribosomal protein S17 (COG0186): LVQ62_RS07260 (WP_179482570.1, 96 aa)
- RpsS, Ribosomal protein S19 (COG0185): LVQ62_RS07235 (WP_179482581.1, 93 aa)
- RpsT, Ribosomal protein S20 (COG0268): LVQ62_RS09760 (WP_179481656.1, 86 aa)
Not found in this genome: RpsR (COG0238), RpsU (COG0828)

Pathway or system: Ribosome 30S subunit.
